Enzyme classification > EC_2 transferases > EC_2 > 6 transferase transferring nitrogenous group
Ostreococcus lucimarinus, MapMan bin assignment (Mercator4 X4, Ensembl Plants 39)

Identifier: 50.2.6
Parent bin: Enzyme classification > EC_2 transferases

Genes assigned to this bin (2):
- OSTLU_3820 (predicted protein)
- OSTLU_18704 (predicted protein)
